Halomonas cupida J9
===================

Carbohydrate-active enzymes of this genome, by CAZy family (locus or protein name [GenBank protein]).
Taxonomy ID: 44933
Lineage: cellular organisms; Bacteria; Pseudomonadati; Pseudomonadota; Gammaproteobacteria; Oceanospirillales; Halomonadaceae; Halomonas
Glycoside Hydrolases (GH) in 18 proteins; GlycosylTransferases (GT) in 37 proteins; Polysaccharide Lyases (PL) in 2 proteins; Carbohydrate Esterases (CE) in 4 proteins; Carbohydrate-Binding Modules (CBM) in 7 proteins

GH3
  MRB56_10150 (NagZ) [XNS36391.1]
GH13
  MRB56_18185 [XNS33374.1]
  MRB56_18185 [XNS33374.1]
GH23
  MRB56_04185 (MltF) [XNS35278.1]
  MRB56_06110 [XNS35644.1]
  MRB56_09065 [XNS36189.1]
  MRB56_09065 [XNS36189.1]
GH23+CBM50
  MRB56_10765 [XNS36503.1]
  MRB56_10765 [XNS36503.1]
GH24
  MRB56_09995 [XNS36362.1]
  MRB56_09170 [XNS36210.1]
GH43+CBM91
  MRB56_00630 [XNS34627.1]
  MRB56_00630 [XNS34627.1]
GH73
  MRB56_23215 (FlgJ) [XNS36933.1]
GH103
  MRB56_09500 (MltB) [XNS36272.1]
  MRB56_03825 [XNS35207.1]
GH104
  MRB56_12750 [XNS32370.1]
GH186
  MRB56_06940 [XNS35799.1]
  MRB56_12165 [XNS32256.1]
  MRB56_12165 [XNS32256.1]
GHnc
  MRB56_15975 [XNS32974.1]
  MRB56_22315 [XNS34167.1]
  MRB56_03165 [XNS35093.1]
GT2
  MRB56_00075 [XNS34520.1]
  MRB56_06030 [XNS35630.1]
  MRB56_22020 [XNS34112.1]
  MRB56_18515 [XNS33436.1]
  MRB56_18515 [XNS33436.1]
  MRB56_02265 [XNS34927.1]
  MRB56_02265 [XNS34927.1]
  MRB56_06935 (MdoH) [XNS35798.1]
  MRB56_06935 (MdoH) [XNS35798.1]
GT2+GT2
  MRB56_19740 [XNS33672.1]
GT4
  MRB56_00085 [XNS34522.1]
  MRB56_04575 [XNS35351.1]
  MRB56_09915 [XNS36347.1]
  MRB56_11810 [XNS36699.1]
  MRB56_09940 [XNS36351.1]
  MRB56_09920 [XNS36348.1]
  MRB56_16885 [XNS33144.1]
  MRB56_09890 [XNS36342.1]
  MRB56_09885 [XNS36341.1]
  MRB56_09885 [XNS36341.1]
  MRB56_09930 [XNS36349.1]
GT4+GT4
  MRB56_09865 [XNS36337.1]
GT9
  MRB56_00080 [XNS34521.1]
  MRB56_00055 (WaaF) [XNS34516.1]
  MRB56_00095 [XNS34524.1]
GT19
  MRB56_03100 (LpxB) [XNS35080.1]
GT28
  MRB56_14345 (MurG) [XNS36861.1]
GT30
  MRB56_00105 (WaaA) [XNS34526.1]
GT32
  MRB56_01035 [XNS34704.1]
GT51
  MRB56_08515 (PbpC) [XNS36083.1]
  MRB56_03430 [XNS35144.1]
  MRB56_18650 (MtgA) [XNS33463.1]
  MRB56_18650 (MtgA) [XNS33463.1]
GT73
  MRB56_09960 (WaaZ) [XNS36355.1]
GT81
  MRB56_18195 [XNS33376.1]
  MRB56_18195 [XNS33376.1]
GT107+GT107
  MRB56_19755 [XNS33675.1]
GT119
  MRB56_09495 (RodA) [XNS36271.1]
  MRB56_14350 (FtsW) [XNS32668.1]
GTnc
  MRB56_12015 [XNS36736.1]
  MRB56_19750 (fragment) [XNS33674.1]
  MRB56_22775 (fragment) [XNS34247.1]
  MRB56_06170 (NrfB) [XNS35656.1]
  MRB56_06170 (NrfB) [XNS35656.1]
PL5
  MRB56_06015 [XNS35627.1]
PL14
  MRB56_06020 [XNS35628.1]
  MRB56_06020 [XNS35628.1]
CE4
  MRB56_04770 (PuuE) [XNS35388.1]
CE9
  MRB56_16865 [XNS33141.1]
  MRB56_20830 (fragment) [XNS33880.1]
CE11
  MRB56_14315 (LpxC) [XNS32664.1]
  MRB56_14315 (LpxC) [XNS32664.1]
CBM35+CBM35+CBM35+CBM35+CBM35+CBM35+CBM35+CBM6+CBM6+CBM6
  MRB56_09630 [XNS36297.1]
CBM50
  MRB56_18285 [XNS33392.1]
  MRB56_17490 [XNS36890.1]
  MRB56_17490 [XNS36890.1]
CBM50+CBM50
  MRB56_11805 [XNS36698.1]